A KEGG organism pathway
Organism: Ciona intestinalis (yellow sea squirt) (Eukaryotes > Animals > other Chordates > Tunicates)
Derived from the reference map by orthology, which does not show that the pathway is active here.

[Reactions]
- (Glc)3 (GlcNAc)2 (Man)9 (PP-Dol)1 + Protein asparagine => Dolichyl diphosphate + (Glc)3 (GlcNAc)2 (Man)9 (Asn)1. Protein asparagine + G00008 <=> Dolichyl diphosphate + G00009 (R05976, EC 2.4.99.18). Catalysed by dolichyl-diphosphooligosaccharide---protein glycosyltransferase: 100177361, 100182725; dolichyl-diphosphooligosaccharide---protein glycosyltransferase subunit 1 (ribophorin I): 100181376; dolichyl-diphosphooligosaccharide---protein glycosyltransferase subunit 2 (ribophorin II): 100176594; dolichyl-diphosphooligosaccharide---protein glycosyltransferase subunit DAD1/OST2: 100186610; dolichyl-diphosphooligosaccharide---protein glycosyltransferase subunit DDOST/WBP1: 100178567; dolichyl-diphosphooligosaccharide---protein glycosyltransferase subunit MAGT1/TUSC3: 100184901; oligosaccharyltransferase complex subunit OSTC: 100186213; dolichyl-diphosphooligosaccharide--protein glycosyltransferase subunit KCP2: 100178814.
- (GlcNAc)2 (Man)9 (Asn)1 => (GlcNAc)2 (Man)8 (Asn)1. H2O + G00011 <=> D-Mannose + G10694 (R06722, EC 3.2.1.209). Catalysed by endoplasmic reticulum Man9GlcNAc2 1,2-alpha-mannosidase: 100180827.
- (GlcNAc)2 (Man)8 (Asn)1 => (GlcNAc)2 (Man)5 (Asn)1. G10694 + 3 H2O <=> G00012 + 3 D-Mannose (R12479, EC 3.2.1.113). Catalysed by mannosyl-oligosaccharide alpha-1,2-mannosidase: 100185200.
- (GlcNAc)2 (Man)5 (Asn)1 => (GlcNAc)3 (Man)5 (Asn)1. UDP-N-acetyl-D-glucosamine + G00012 <=> UDP + G00013 (R05983, EC 2.4.1.101). Catalysed by alpha-1,3-mannosyl-glycoprotein beta-1,2-N-acetylglucosaminyltransferase: 100179884.
- (GlcNAc)3 (Man)5 (Asn)1 => (GlcNAc)3 (Man)3 (Asn)1. G00013 + 2 H2O <=> G00014 + 2 alpha-D-Mannose (R05984, EC 3.2.1.114). Catalysed by alpha-mannosidase II: 100180083.
- (GlcNAc)3 (Man)3 (Asn)1 => (GlcNAc)4 (Man)3 (Asn)1. UDP-N-acetyl-D-glucosamine + G00014 <=> UDP + G00015 (R05985, EC 2.4.1.143). Catalysed by alpha-1,6-mannosyl-glycoprotein beta-1,2-N-acetylglucosaminyltransferase: 104265636.
- (GlcNAc)4 (Man)3 (Asn)1 => Core fucose. GDP-L-fucose + G00015 <=> GDP + Core fucose (R05988, EC 2.4.1.68). Catalysed by glycoprotein 6-alpha-L-fucosyltransferase: 100175944, 100176073, 100176676, fut8 (100178043), 100178416, 100179563, 100179900, 100180987, fut8 (100181649), 100183339, 100183863, 100184175, 100184494, 100184572, 100186705, 101242198, 101242352, 101242468, 101243140, 104265699, 108950984, 113474122, 113475774.
- Core fucose => (Gal)2 (GlcNAc)4 (LFuc)1 (Man)3 (Asn)1. 2 UDP-D-galactose + Core fucose <=> 2 UDP + G00017 (R05989, EC 2.4.1.38). Catalysed by beta-1,4-galactosyltransferase 1: 100175041, 100176804, 100185960; beta-1,4-galactosyltransferase 2: 100178997, 100182676, 100184328, b4galt (445802); beta-1,4-galactosyltransferase 3: 100177052.
- (GlcNAc)3 (Man)3 (Asn)1 => (GlcNAc)3 (LFuc)1 (Man)3 (Asn)1. GDP-L-fucose + G00014 <=> GDP + G10770 (R09319, EC 2.4.1.68). Catalysed by glycoprotein 6-alpha-L-fucosyltransferase: 100175944, 100176073, 100176676, fut8, 100178416, 100179563, 100179900, 100180987, 100183339, 100183863, 100184175, 100184494, 100184572, 100186705, 101242198, 101242352, 101242468, 101243140, 104265699, 108950984, 113474122, 113475774.
- UDP-N-acetyl-D-glucosamine + N-Acetyl-D-glucosaminyldiphosphodolichol <=> UDP + N,N'-Chitobiosyldiphosphodolichol (R05970, EC 2.4.1.141). Catalysed by beta-1,4-N-acetylglucosaminyltransferase: 100181785; beta-1,4-N-acetylglucosaminyltransferase: 101242566.
- GDP-D-mannose + N,N'-Chitobiosyldiphosphodolichol <=> GDP + G00003 (R05972, EC 2.4.1.142). Catalysed by beta-1,4-mannosyltransferase: 100177331.
- GDP-D-mannose + G00003 <=> GDP + G00004 (R05973, EC 2.4.1.132). Catalysed by alpha-1,3/alpha-1,6-mannosyltransferase: 100180226.
- UDP-N-acetyl-D-glucosamine + G00015 <=> UDP + G00020 (R05987, EC 2.4.1.145). Catalysed by alpha-1,3-mannosylglycoprotein beta-1,4-N-acetylglucosaminyltransferase A/B: 100178639, 100181865, 100183416, 100187449.
- G00005 + GDP-D-mannose <=> G10526 + GDP (R06127, EC 2.4.1.131). Catalysed by alpha-1,2-mannosyltransferase: 100180498.
- G10526 + GDP-D-mannose <=> G00006 + GDP (R06128, EC 2.4.1.131). Catalysed by alpha-1,2-mannosyltransferase: 100180498.
- GDP-D-mannose + G00004 <=> GDP + G00005 (R06238, EC 2.4.1.257). Catalysed by alpha-1,3/alpha-1,6-mannosyltransferase: 100180226.
- Dolichyl phosphate D-mannose + G00006 <=> Dolichyl phosphate + G10595 (R06258, EC 2.4.1.258). Catalysed by alpha-1,3-mannosyltransferase: 100176327.
- Dolichyl phosphate D-mannose + G10596 <=> Dolichyl phosphate + G10597 (R06260, EC 2.4.1.260). Catalysed by alpha-1,6-mannosyltransferase: 100177471.
- Dolichyl phosphate D-mannose + G10597 <=> Dolichyl phosphate + G00007 (R06261, EC 2.4.1.261). Catalysed by alpha-1,2-mannosyltransferase: 100176497.

[Interactions and regulation (reference wiring, genes placed by orthology)]
- 100180827 [MAN1B] is linked to 100185200 [MAN1A_C] (relation type not given).
- 100185200 [MAN1A_C] is linked to 100179884 [MGAT1] (relation type not given).
- 100179884 [MGAT1] is linked to 100180083 [MAN2] (relation type not given).
- 100180083 [MAN2] is linked to 104265636 [MGAT2] (relation type not given).

[Other genes on the map]
- 100186703: carbohydrate sulfotransferase 8 [K09672; EC 2.8.2.-]
- 100176902: carbohydrate sulfotransferase 9-like [K09673; EC 2.8.2.-]
- 100177256: uncharacterized protein LOC100177256 [K12373; EC 3.2.1.52]
- 100178428: beta-hexosaminidase subunit alpha [K12373; EC 3.2.1.52]
- 100182564: uncharacterized protein LOC100182564 [K12373; EC 3.2.1.52]
- 100187142: beta-hexosaminidase subunit alpha-like [K12373; EC 3.2.1.52]

The pathway described above: Various types of N-glycan biosynthesis - Ciona intestinalis (yellow sea squirt)
KEGG pathway cin00513
Class: Metabolism > Glycan biosynthesis and metabolism

[Modules complete in this genome]
- N-glycosylation by oligosaccharyltransferase (M00072)
